FMN biosynthesis in Paenibacillus bovis

Class: Cofactor biosynthesis. Proteins placed by automatic annotation (unreviewed entries).

Sub-pathway: FMN from riboflavin (ATP route)
Step 1 of 1: riboflavin kinase (EC 2.7.1.26); FAD synthase (EC 2.7.7.2). Genes: AR543_11475 (A0A172ZG42)
  riboflavin + ATP = FMN + ADP + H(+) [RHEA:14357]
  FMN + ATP + H(+) = FAD + diphosphate [RHEA:17237]
